# Polycomb repressive complex - Solanum dulcamara (climbing nightshade)
KEGG pathway sdul03083
Organism: Solanum dulcamara (climbing nightshade) (Eukaryotes > Plants > Eudicots > Nightshade family)
Derived from the reference map by orthology, which does not show that the pathway is active here.
Class: Genetic Information Processing > Chromosome

Genes
- 129887109: histone-lysine N-methyltransferase EZA1 isoform X1 [K11430; EC 2.1.1.356]
- 129892430: polycomb group protein FIE1 isoform X1 [K11462]
- 129885312: WD-40 repeat-containing protein MSI2-like [K10752]
- 129885815: WD-40 repeat-containing protein MSI1 [K10752]
- 129893522: WD-40 repeat-containing protein MSI4-like [K10752]
- 129894301: WD-40 repeat-containing protein MSI4 [K10752]
- 129880970: probable UDP-N-acetylglucosamine--peptide N-acetylglucosaminyltransferase SEC isoform X1 [K09667; EC 2.4.1.255]
- 129882175: probable UDP-N-acetylglucosamine--peptide N-acetylglucosaminyltransferase SPINDLY [K09667; EC 2.4.1.255]
- 129873681: probable UDP-N-acetylglucosamine--peptide N-acetylglucosaminyltransferase SEC [K09667; EC 2.4.1.255]
- 129883339: probable UDP-N-acetylglucosamine--peptide N-acetylglucosaminyltransferase SEC [K09667; EC 2.4.1.255]
- 129891528: putative E3 ubiquitin-protein ligase RING1a isoform X1 [K10695; EC 2.3.2.27]
- 129874275: putative E3 ubiquitin-protein ligase RING1a [K10695; EC 2.3.2.27]
- 129886489: ubiquitin-conjugating enzyme E2 28-like [K06689; EC 2.3.2.23]
- 129900840: ubiquitin-conjugating enzyme E2-17 kDa [K06689; EC 2.3.2.23]
- 129901473: ubiquitin-conjugating enzyme E2-17 kDa-like isoform X1 [K06689; EC 2.3.2.23]
- 129890134: SUMO-conjugating enzyme UBC9-like isoform X1 [K06689; EC 2.3.2.23]
- 129880716: ubiquitin-conjugating enzyme E2 10-like [K06689; EC 2.3.2.23]
- 129892486: ubiquitin-conjugating enzyme E2 28 [K06689; EC 2.3.2.23]
- 129871994: ubiquitin-conjugating enzyme E2 10-like [K06689; EC 2.3.2.23]
- 129896070: ubiquitin-conjugating enzyme E2 5A-like [K06689; EC 2.3.2.23]
- 129876000: ubiquitin-conjugating enzyme E2 28-like [K06689; EC 2.3.2.23]
- 129880955: ubiquitin carboxyl-terminal hydrolase 2-like isoform X1 [K11844; EC 3.4.19.12]
- 129883270: ubiquitin carboxyl-terminal hydrolase 2 [K11844; EC 3.4.19.12]
- 129885307: SKP1-like protein 1B [K03094]
- 129886243: SKP1-like protein 11 [K03094]
- 129886261: SKP1-like protein 1 [K03094]
- 129886283: SKP1-like protein 11 [K03094]
- 129872674: SKP1-like protein 1B [K03094]
- 129876167: SKP1-like protein 1B [K03094]
- 129876168: SKP1-like protein 1B [K03094]
- 129899116: ubiquitin C-terminal hydrolase 13-like isoform X1 [K11838; EC 3.4.19.12]
- 129899117: ubiquitin C-terminal hydrolase 13-like [K11838; EC 3.4.19.12]
- 129876732: ubiquitin C-terminal hydrolase 12-like isoform X1 [K11838; EC 3.4.19.12]
- 129900452: ubiquitin C-terminal hydrolase 12-like isoform X1 [K11838; EC 3.4.19.12]
- 129902614: ubiquitin C-terminal hydrolase 13-like isoform X1 [K11838; EC 3.4.19.12]
- 129881066: ubiquitin C-terminal hydrolase 12-like [K11838; EC 3.4.19.12]
- 129881067: ubiquitin C-terminal hydrolase 12-like isoform X1 [K11838; EC 3.4.19.12]
- 129886788: putative casein kinase II subunit beta-4 isoform X1 [K03115]
- 129901492: casein kinase II subunit beta-3-like isoform X1 [K03115]
- 129880740: putative casein kinase II subunit beta-4 [K03115]
- 129876056: putative casein kinase II subunit beta-4 [K03115]
- 129902082: WD repeat-containing protein LWD1 [K11805]
- 129896983: protein TRANSPARENT TESTA GLABRA 1-like [K11805]
- 129896984: protein TRANSPARENT TESTA GLABRA 1 [K11805]
- 129887717: uncharacterized protein LOC129887717 isoform X1 [K14827]
- 129887943: histone acetyltransferase HAC1-like isoform X1 [K04498; EC 2.3.1.48]
- 129871563: histone acetyltransferase HAC1-like isoform X1 [K04498; EC 2.3.1.48]
- 129874716: probable histone acetyltransferase HAC-like 1 isoform X1 [K04498; EC 2.3.1.48]
- 129877218: transcription factor-like protein DPB isoform X1 [K04683]
- 129881987: transcription factor-like protein DPA [K04683]
- 129882818: COMPASS-like H3K4 histone methylase component WDR5B [K14963]
- 129874433: COMPASS-like H3K4 histone methylase component WDR5A [K14963]
- 129898968: histone deacetylase 6 [K06067; EC 3.5.1.98]
- 129903126: histone deacetylase 9 [K06067; EC 3.5.1.98]
- 129883230: histone deacetylase 19 [K06067; EC 3.5.1.98]
- 129896079: histone deacetylase 6-like [K06067; EC 3.5.1.98]
